Slc7a9
Organism: Rattus norvegicus (translated from human by orthology)
Evidence: text mining, prediction, high-throughput screens or automatic expansion of pathway diagrams; not curated as such by hand
Identifier: P82252
Protein name: b(0,+)-type amino acid transporter 1

Text-mined or predicted regulation:
Transcription factors without a cited paper, each regulates transcription of Slc7a9: A0A8I5ZMQ8, Egr1, Hnf4a, Spi1 [PAZAR, DoRothEA confidence D]; A0A8I6ASJ8, Rad21, Taf1 [ENCODE-proximal]; Zfp263 [ENCODE-proximal, PAZAR, DoRothEA confidence D]